RFX4: predicted functional interactions
Reactome functional interaction network. Organism: Homo sapiens.

- RFX4 has a predicted functional interaction (classifier score) with MYBL1 (0.90), MYBL2 (0.90), RFX2 (0.89).